L-leucine biosynthesis in Acidithiobacillus marinus

Class: Amino-acid biosynthesis. Proteins placed by automatic annotation (unreviewed entries).

Sub-pathway: L-leucine from 3-methyl-2-oxobutanoate
Step 1 of 4: 2-isopropylmalate synthase (EC 2.3.3.13). Genes: leuA (B1757_12620, A0A2I1DJ50), leuA (B1757_08420, A0A2I1DL44)
  3-methyl-2-oxobutanoate + acetyl-CoA + H2O = (2S)-2-isopropylmalate + CoA + H(+) [RHEA:21524]
Step 2 of 4: 3-isopropylmalate dehydratase (EC 4.2.1.33). Genes: leuD (B1757_03140, A0A2I1DP20), leuC (B1757_03135, A0A2I1DP41)
  (2R,3S)-3-isopropylmalate = (2S)-2-isopropylmalate [RHEA:32287]
Step 3 of 4: 3-isopropylmalate dehydrogenase (EC 1.1.1.85). Genes: leuB (B1757_09375, A0A2I1DKU0)
  (2R,3S)-3-isopropylmalate + NAD(+) = 4-methyl-2-oxopentanoate + CO2 + NADH [RHEA:32271]
Step 4 of 4: branched-chain-amino-acid transaminase (EC 2.6.1.42). Genes: ilvE (B1757_09555, A0A2I1DKE1)
  L-valine + 2-oxoglutarate = 3-methyl-2-oxobutanoate + L-glutamate [RHEA:24813]
  L-leucine + 2-oxoglutarate = 4-methyl-2-oxopentanoate + L-glutamate [RHEA:18321]
  L-isoleucine + 2-oxoglutarate = (S)-3-methyl-2-oxopentanoate + L-glutamate [RHEA:24801]
